Inclusion body myositis
Equus caballus pathway, WikiPathways WP5120
This pathway was inferred from Homo sapiens pathway WP5120.gpml (WP5120_r142095) with a 85.0% conversion rate.
Classified as: inclusion body myositis; muscle cell; disease pathway

Inclusion body myositis (IBM) is a rare muscle degeneration diseases. It is caused by presumably both genetic risk factors and environmental factors stimulated by increasing age. The mechanism of pathogenicity includes inflammation, ER stress/unfolded protein response, and disturbed autophagy, which leads to an accumulation of inclusions. The mechanism is similar to Alzheimer's disease and Parkinson's disease in neurons. This pathway is based on Figure 1 of Askanas V. et al. 2015.

Interactions:
- [Calcium mediated T-cell apoptosis involved in inclusion body myositis] stimulates Autoimmunity
- Autoimmunity stimulates [Inflammatory response pathway]
- [Inflammatory response pathway] stimulates [Unfolded Protein Response (UPR)]
- [Unfolded Protein Response (UPR)] stimulates [Inflammatory response pathway]
- [Unfolded Protein Response (UPR)] -| [Autophagy]
- [Unfolded Protein Response (UPR)] stimulates SIRT1
- [Autophagy] stimulates Autophagosome
- [Autophagy] stimulates Misfolded proteins
- Misfolded proteins stimulates [Inflammatory response pathway]
- Misfolded proteins stimulates [Unfolded Protein Response (UPR)]
- Misfolded proteins stimulates [Autophagy]
- Misfolded proteins stimulates Congophilic inclusions
- SIRT1 stimulates NFKB1:NFKB2 complex
- NFKB1:NFKB2 complex stimulates MSTN
- [Proteasome degradation] stimulates Misfolded proteins
- BACE1 stimulates APP
- APP => beta-APP
- beta-APP stimulates Non-congophilic diffuse inclusions
- beta-APP stimulates fibrillar beta-APP
- beta-APP stimulates MAPT
- beta-APP stimulates Signal transduction
- beta-APP stimulates [Transcription]
- beta-APP stimulates [Mitophagy]
- beta-APP stimulates [Oxidative stress]
- beta-APP stimulates Neuromuscular junction
- fibrillar beta-APP stimulates Congophilic inclusions
- fibrillar beta-APP stimulates Signal transduction
- fibrillar beta-APP stimulates [Transcription]
- fibrillar beta-APP stimulates [Mitophagy]
- fibrillar beta-APP stimulates [Oxidative stress]
- fibrillar beta-APP stimulates Neuromuscular junction
- MAPT stimulates Paired helical filaments
- Paired helical filaments stimulates Congophilic inclusions
- PSEN1:NCSTN:PSENEN:PSEN2:Y-sectretase complex complex stimulates APP
- Environmental factor stimulates Autoimmunity
- Environmental factor stimulates [Inflammatory response pathway]
- Environmental factor -> Risk gene
- Environmental factor -> Aging
- Risk gene stimulates Autoimmunity
- Risk gene stimulates [Inflammatory response pathway]
- Risk gene -> Environmental factor
- Risk gene -> Aging
- Aging stimulates [Autophagy]
- Aging => Environmental factor
- Aging -> Risk gene
- Aging stimulates APP RNA
- APP RNA drives transcription or translation of APP

Genes and proteins (11): BACE1, MSTN, SIRT1, PSEN1, NCSTN, MAPT, PSENEN, PSEN2, APP, NFKB1, NFKB2

Linked pathways: Proteasome degradation; Inflammatory response pathway; Mitophagy; Transcription; Unfolded Protein Response (UPR); Calcium mediated T-cell apoptosis involved in inclusion body myositis; Autophagy; Oxidative stress
Diagram labels: abnormal
Notes on components:
- Risk gene: Generalized, unknown risk genes
- Paired helical filaments: biological concept
- Congophilic inclusions: biological concept
- Autophagosome: biological concept
- Neuromuscular junction: biological concept
- Non-congophilic diffuse inclusions: biological concept
- Aging: biological process
- APP RNA: APP, amyloid beta precursor protein
- Autoimmunity: biological concept
- beta-APP: group of toxic Ab42 oligomers
- Signal transduction: biological concept
- APP: APP, amyloid beta precursor protein
- fibrillar beta-APP: group of toxic Ab42 oligomers
Literature for components:
- Congophilic inclusions: PMID 9483513
- Neuromuscular junction: PMID 10901230
References:
- Robertson TA et al. (1998) Age-related congophilic inclusions in the brains of apolipoprotein E-deficient mice. Neuroscience. PMID 9483513
- Askanas V et al. (2015) Sporadic inclusion-body myositis: A degenerative muscle disease associated with aging, impaired muscle protein homeostasis and abnormal mitophagy. Biochim Biophys Acta. PMID 25241263
- Askanas V et al. (2000) Novel immunolocalization of alpha-synuclein in human muscle of inclusion-body myositis, regenerating and necrotic muscle fibers, and at neuromuscular junctions. J Neuropathol Exp Neurol. PMID 10901230